MapMan bin: Secondary metabolism > terpenoids > carotenoid biosynthesis > xanthophylls > neoxanthin synthase (ABA4)
Species: Micromonas commoda
Database: MapMan bin assignment (PLAZA 5.0)
Identifier: 9.1.6.2.4
Parent bin: Secondary metabolism > terpenoids > carotenoid biosynthesis > xanthophylls

Genes assigned to this bin (3):
- MCO01G364
- MCO02G342
- MCO03G104
